Transport, Outer Membrane in Bordetella trematum H044680328
Subsystem of EMBL GEMs Bordetella trematum H044680328, a genome-scale metabolic model of Bordetella trematum H044680328. It holds 16 reactions and 6 genes.
The model file names no subsystems; reactions are grouped by the subsystem or pathway that their identifiers have in BiGG, VMH, KEGG or MetaCyc, so a group may be only a fragment of its pathway.

1. 4-Hydroxybenzoate transport (extracellular) (4HBZtex)
   4-Hydroxybenzoate [extracellular space] ⇌ 4-Hydroxybenzoate [periplasm]
   Genes: pal

2. Arsenate transporter (extracellular to periplasm) (ASO4tex)
   Arsenate [extracellular space] ⇌ Arsenate [periplasm]
   Genes: pal

3. Butanol transport via diffusion (extracellular to periplasm) (BTOHtex)
   Butanol [extracellular space] ⇌ Butanol [periplasm]
   Genes: pal

4. Benzoate transport via diffusion (extracellular to periplasm) (BZtex)
   Benzoate [extracellular space] ⇌ Benzoate [periplasm]
   Genes: pal

5. CHOLS LPAREN ex RPAREN (CHOLS_ex)
   Choline sulfate [extracellular space] ⇌ Choline sulfate [periplasm]
   Genes: cysM

6. Fe-enterobactin transport via ton system (extracellular) (FEENTERtonex)
   Fe-enterobactin [extracellular space] + H+ [periplasm] → H+ [cytosol] + Fe-enterobactin [periplasm]

7. Guanine transport via diffusion (extracellular to periplasm) (GUAtex)
   Guanine [extracellular space] ⇌ Guanine [periplasm]
   Genes: pal

8. 4-hydroxyphenylacetate transport via diffusion (extracellular to periplasm) (HPAtex)
   4-Hydroxyphenylacetate [extracellular space] ⇌ 4-Hydroxyphenylacetate [periplasm]

9. Isobutyrate transport via diffusion (extracellular to periplasm) (IBTtex)
   Isobutyrate [extracellular space] ⇌ Isobutyrate [periplasm]
   Genes: pal

10. KDO(2)-lipid IV A transport via vector (periplasm to extracellular) (K2L4Atex)
   KDO(2)-lipid IV(A) [periplasm] → KDO(2)-lipid IV(A) [extracellular space]

11. Oxalate:Formate antiporter (extracellular to periplasm) (OXFOtex)
   Oxalate [extracellular space] ⇌ Oxalate [periplasm]
   Genes: pal

12. Toluene  outer membrane porin transport (TOLtex)
   Toluene [extracellular space] ⇌ Toluene [periplasm]
   Genes: pal

13. Novobiocin transport via diffusion (extracellular to periplasm) (NOVBCNtex)
   Novobiocin [extracellular space] ⇌ Novobiocin [periplasm]
   Genes: none (spontaneous)

14. Novobiocin transport via TolC system (NOVBCNtpp)
   H+ [periplasm] + Novobiocin [periplasm] → H+ [cytosol] + Novobiocin [extracellular space]
   Genes: (DY259_RS09465 and DY259_RS01870 and DY259_RS09470) or (DY259_RS01870 and DY259_RS16925 and DY259_RS09470)

15. Rifampin transport via diffusion (extracellular to periplasm) (RFAMPtex)
   Rifampin [extracellular space] ⇌ Rifampin [periplasm]
   Genes: none (spontaneous)

16. Rifampin transport via TolC system (RFAMPtpp)
   H+ [periplasm] + Rifampin [periplasm] → H+ [cytosol] + Rifampin [extracellular space]
   Genes: (DY259_RS09465 and DY259_RS01870 and DY259_RS09470) or (DY259_RS01870 and DY259_RS16925 and DY259_RS09470)

Genes: pal, cysM, DY259_RS09465, DY259_RS01870, DY259_RS09470, DY259_RS16925